Pathway: Glycine, serine and threonine metabolism - Aspergillus nidulans
KEGG pathway ani00260
Organism: Aspergillus nidulans (Eukaryotes > Fungi > Ascomycetes > Eurotiomycetes)
Genes are placed on KEGG's reference pathway by orthology. The organism may not use every step.
Class: Metabolism > Amino acid metabolism

Serine is derived from 3-phospho-D-glycerate, an intermediate of glycolysis, and glycine is derived from serine. Threonine is an essential amino acid, which animals cannot synthesize. In bacteria and plants, threonine is derived from aspartate.

Threonine biosynthesis, aspartate => homoserine => threonine (module M00018, complete in this genome):
(1) L-Aspartate => 4-Phospho-L-aspartate. ATP + L-Aspartate <=> ADP + 4-Phospho-L-aspartate (R00480, EC 2.7.2.4). Catalysed by aspartate kinase: ANIA_08859.
(2) 4-Phospho-L-aspartate => L-Aspartate 4-semialdehyde. L-Aspartate 4-semialdehyde + Orthophosphate + NADP+ <=> 4-Phospho-L-aspartate + NADPH + H+ (R02291, EC 1.2.1.11). Catalysed by aspartate-semialdehyde dehydrogenase: ANIA_04793.
(3) L-Aspartate 4-semialdehyde <=> L-Homoserine. L-Homoserine + NAD+ <=> L-Aspartate 4-semialdehyde + NADH + H+ (R01773, EC 1.1.1.3). Catalysed by homoserine dehydrogenase: ANIA_02882. Alternatively: L-Homoserine + NADP+ <=> L-Aspartate 4-semialdehyde + NADPH + H+ (R01775, EC 1.1.1.3). Catalysed by homoserine dehydrogenase: ANIA_02882.
(4) L-Homoserine => O-Phospho-L-homoserine. ATP + L-Homoserine <=> ADP + O-Phospho-L-homoserine (R01771, EC 2.7.1.39). Catalysed by homoserine kinase: ANIA_08843.
(5) O-Phospho-L-homoserine => L-Threonine. O-Phospho-L-homoserine + H2O <=> L-Threonine + Orthophosphate (R01466, EC 4.2.3.1). Catalysed by threonine synthase: ANIA_03031.

Cysteine biosynthesis, homocysteine + serine => cysteine (module M00338, complete in this genome):
(1) L-Serine + L-Homocysteine => L-Cystathionine. L-Serine + L-Homocysteine <=> L-Cystathionine + H2O (R01290, EC 4.2.1.22). Catalysed by cystathionine beta-synthase: ANIA_05820.
(2) L-Cystathionine <=> L-Cysteine. L-Cystathionine + H2O <=> L-Cysteine + Ammonia + 2-Oxobutanoate (R01001, EC 4.4.1.1). Catalysed by cystathionine gamma-lyase: ANIA_01446.

Betaine degradation, bacteria, betaine => pyruvate (module M00975, partly present):
(1) Betaine => N,N-Dimethylglycine. Reaction R13016. No gene is listed for this step.
(2) N,N-Dimethylglycine => Sarcosine. N,N-Dimethylglycine + Tetrahydrofolate + Oxygen <=> Sarcosine + 5,10-Methylenetetrahydrofolate + Hydrogen peroxide (R01564, EC 1.5.3.10). Catalysed by dimethylglycine oxidase: ANIA_08654.
(3) Sarcosine => Glycine. Sarcosine + H2O + Oxygen <=> Glycine + Formaldehyde + Hydrogen peroxide (R00610, EC 1.5.3.1). Catalysed by sarcosine oxidase / L-pipecolate oxidase: ANIA_08123, ANIA_08657, ANIA_08982, ANIA_02786, ANIA_04975.
(4) Glycine <=> L-Serine. 5,10-Methylenetetrahydrofolate + Glycine + H2O <=> Tetrahydrofolate + L-Serine (R00945, EC 2.1.2.1). Catalysed by glycine hydroxymethyltransferase: ANIA_10745, ANIA_03058.
(5) L-Serine => Pyruvate. L-Serine <=> Pyruvate + Ammonia (R00220, EC 4.3.1.17, 4.3.1.19). Catalysed by threonine dehydratase: ANIA_03830, ANIA_02525; L-serine/L-threonine ammonia-lyase: ANIA_03866, ANIA_04217.

Serine biosynthesis, glycerate-3P => serine (module M00020, partly present):
(1) 3-Phospho-D-glycerate <=> 3-Phosphonooxypyruvate. 3-Phospho-D-glycerate + NAD+ <=> 3-Phosphonooxypyruvate + NADH + H+ (R01513, EC 1.1.1.95). Catalysed by D-3-phosphoglycerate dehydrogenase / 2-oxoglutarate reductase: ANIA_08866.
(2) 3-Phosphonooxypyruvate <=> O-Phospho-L-serine. O-Phospho-L-serine + 2-Oxoglutarate <=> 3-Phosphonooxypyruvate + L-Glutamate (R04173, EC 2.6.1.52). Catalysed by phosphoserine aminotransferase: ANIA_10298.
(3) O-Phospho-L-serine => L-Serine. Reaction R00582. No gene is listed for this step.

Glycine cleavage system (module M00621, partly present):
(1) Glycine + Lipoylprotein <=> [Protein]-S8-aminomethyldihydrolipoyllysine + CO2 (R03425, EC 1.4.4.2). Catalysed by glycine cleavage system P protein (glycine dehydrogenase): ANIA_10901.
(2) [Protein]-S8-aminomethyldihydrolipoyllysine + Tetrahydrofolate <=> Dihydrolipoylprotein + 5,10-Methylenetetrahydrofolate + Ammonia (R04125, EC 2.1.2.10). Catalysed by glycine cleavage system T protein (aminomethyltransferase): ANIA_01198.
(3) Dihydrolipoylprotein => Lipoylprotein. Reaction R03815. No gene is listed for this step.
(4) From the substrate of step 2: Glycine + Tetrahydrofolate => Ammonia + 5,10-Methylenetetrahydrofolate. Glycine + Tetrahydrofolate + NAD+ <=> 5,10-Methylenetetrahydrofolate + Ammonia + CO2 + NADH + H+ (R01221, EC 1.4.1.27). Catalysed by glycine cleavage system P protein (glycine dehydrogenase): ANIA_10901; glycine cleavage system T protein (aminomethyltransferase): ANIA_01198; glycine cleavage system H protein: ANIA_01074.

Further reactions:
Betaine aldehyde => Betaine. Betaine aldehyde + NAD+ + H2O <=> Betaine + NADH + 2 H+ (R02565, EC 1.2.1.8). Catalysed by betaine-aldehyde dehydrogenase: ANIA_01430.
Betaine aldehyde => Betaine. Betaine aldehyde + NADP+ + H2O <=> Betaine + NADPH + 2 H+ (R02566, EC 1.2.1.8). Catalysed by betaine-aldehyde dehydrogenase: ANIA_01430.
L-Threonine <=> Glycine. L-Threonine <=> Glycine + Acetaldehyde (R00751, EC 4.1.2.48). Catalysed by threonine aldolase: ANIA_07564, ANIA_05426.
Glycine => Glyoxylate. Glycine + H2O + Oxygen <=> Glyoxylate + Ammonia + Hydrogen peroxide (R00366, EC 1.4.3.3). Catalysed by D-amino-acid oxidase: ANIA_00174.
Aminoacetone => Methylglyoxal. Aminoacetone + H2O + Oxygen <=> Methylglyoxal + Ammonia + Hydrogen peroxide (R02529, EC 1.4.3.21, 1.4.3.4). Catalysed by monoamine oxidase: ANIA_02566, ANIA_03291; primary-amine oxidase: ANIA_07641, ANIA_08454, ANIA_02532, ANIA_01586, ANIA_05690, ANIA_06092.
Glycine <=> Glyoxylate. Glycine + 2-Oxoglutarate <=> Glyoxylate + L-Glutamate (R00372, EC 2.6.1.44). Catalysed by alanine-glyoxylate transaminase / serine-glyoxylate transaminase / serine-pyruvate transaminase: ANIA_01342.
Glycine => 5-Aminolevulinate. Succinyl-CoA + Glycine <=> 5-Aminolevulinate + CoA + CO2 (R00830, EC 2.3.1.37). Catalysed by 5-aminolevulinate synthase: ANIA_02284.
Glycine <=> L-Allothreonine. L-Allothreonine <=> Glycine + Acetaldehyde (R06171, EC 4.1.2.48). Catalysed by threonine aldolase: ANIA_07564, ANIA_05426.
L-Allothreonine => L-2-Amino-3-oxobutanoic acid. L-Allothreonine + NADP+ <=> L-2-Amino-3-oxobutanoic acid + NADPH + H+ (R10851, EC 1.1.1.381). Catalysed by 3-hydroxy acid dehydrogenase / malonic semialdehyde reductase: ANIA_00179, ANIA_00618.
L-Threonine => 2-Oxobutanoate. L-Threonine <=> 2-Oxobutanoate + Ammonia (R00996, EC 4.3.1.19). Catalysed by threonine dehydratase: ANIA_03830, ANIA_02525; L-serine/L-threonine ammonia-lyase: ANIA_03866, ANIA_04217.
L-Serine <=> Hydroxypyruvate. L-Serine + Pyruvate <=> Hydroxypyruvate + L-Alanine (R00585, EC 2.6.1.51). Catalysed by alanine-glyoxylate transaminase / serine-glyoxylate transaminase / serine-pyruvate transaminase: ANIA_01342.
L-Serine <=> Glycine. L-Serine + Glyoxylate <=> Hydroxypyruvate + Glycine (R00588, EC 2.6.1.45). Catalysed by alanine-glyoxylate transaminase / serine-glyoxylate transaminase / serine-pyruvate transaminase: ANIA_01342.
D-Serine <=> Pyruvate. D-Serine <=> Pyruvate + Ammonia (R00221, EC 4.3.1.18). Catalysed by D-serine ammonia-lyase: ANIA_07140.
L-Serine => L-Cysteine. L-Serine + Hydrogen sulfide <=> L-Cysteine + H2O (R00891, EC 4.2.1.22). Catalysed by cystathionine beta-synthase: ANIA_05820.
L-Serine => Phosphatidylserine. CDP-diacylglycerol + L-Serine <=> CMP + Phosphatidylserine (R01800, EC 2.7.8.8). Catalysed by CDP-diacylglycerol---serine O-phosphatidyltransferase: ANIA_10701.
L-Serine => L-Tryptophan. L-Serine + Indoleglycerol phosphate <=> L-Tryptophan + D-Glyceraldehyde 3-phosphate + H2O (R02722, EC 4.2.1.20). Catalysed by tryptophan synthase: ANIA_05444, ANIA_06231.
D-Glycerate => 3-Phospho-D-glycerate. ATP + D-Glycerate <=> ADP + 3-Phospho-D-glycerate (R01514, EC 2.7.1.31). Catalysed by D-glycerate 3-kinase: ANIA_07108.
D-Glycerate => 2-Phospho-D-glycerate. D-Glycerate + ATP <=> 2-Phospho-D-glycerate + ADP (R08572, EC 2.7.1.165). Catalysed by glycerate 2-kinase: ANIA_06943.
2-Phospho-D-glycerate <=> 3-Phospho-D-glycerate (R01518, EC 5.4.2.12). Catalysed by 2,3-bisphosphoglycerate-independent phosphoglycerate mutase: ANIA_03059.

Compounds on the reference map, across all species:
CO2; Ammonia; Pyruvate; Glycine; Glyoxylate; L-Aspartate; L-Serine; L-Tryptophan; L-Cysteine; Tetrahydrofolate; 2-Oxobutanoate; Choline; 5,10-Methylenetetrahydrofolate; Hydroxypyruvate; L-Threonine; 3-Phospho-D-glycerate; Sarcosine; D-Glycerate; L-Homoserine; Creatine; 5-Aminolevulinate; L-Aspartate 4-semialdehyde; Methylglyoxal; Betaine aldehyde; Guanidinoacetate; 2-Phospho-D-glycerate; Betaine; D-Serine; 1,3-Diaminopropane; O-Phospho-L-serine; N,N-Dimethylglycine; O-Phospho-L-homoserine; [Protein]-S8-aminomethyldihydrolipoyllysine; Aminoacetone; Lipoylprotein; L-Cystathionine; Phosphatidylserine; Dihydrolipoylprotein; 4-Phospho-L-aspartate; (R)-1-Aminopropan-2-ol; 3-Phosphonooxypyruvate; L-2,4-Diaminobutanoate; L-2-Amino-3-oxobutanoic acid; L-Allothreonine; Ectoine; N(gamma)-Acetyldiaminobutyrate; 5-Hydroxyectoine; N(alpha)-Acetyl-L-2,4-diaminobutyrate

Modules complete in this genome:
Cysteine biosynthesis, homocysteine + serine => cysteine (M00338)
Threonine biosynthesis, aspartate => homoserine => threonine (M00018)

Related pathways:
Glycolysis / Gluconeogenesis; Citrate cycle (TCA cycle); Purine metabolism; Alanine, aspartate and glutamate metabolism; Cysteine and methionine metabolism; Valine, leucine and isoleucine biosynthesis; Lysine biosynthesis; Arginine and proline metabolism; Cyanoamino acid metabolism; D-Amino acid metabolism; Glycerophospholipid metabolism; Sphingolipid metabolism; Pyruvate metabolism; Glyoxylate and dicarboxylate metabolism; Propanoate metabolism; Methane metabolism; Porphyrin metabolism; Sulfur metabolism
